# SapurV1A.0578s0130 targets (part 1 of 2)

Organism: Salix purpurea
Source: PlantRegMap
Method: promoter motif matches that lie in conserved elements or pass the FunTFBS conservation filter

Targets with a functional binding site (FunTFBS) (739):
SapurV1A.0574s0260, SapurV1A.1303s0100, SapurV1A.0376s0290, SapurV1A.0098s0240, SapurV1A.0089s0150, SapurV1A.0086s0680, SapurV1A.1465s0010, SapurV1A.1430s0090, SapurV1A.2681s0010, SapurV1A.1795s0030, SapurV1A.0456s0110, SapurV1A.0024s0650, SapurV1A.2255s0010, SapurV1A.0043s0110, SapurV1A.0615s0200, SapurV1A.0100s0090, SapurV1A.1188s0110, SapurV1A.0602s0060, SapurV1A.0260s0110, SapurV1A.2287s0010, SapurV1A.0319s0040, SapurV1A.0327s0020, SapurV1A.0032s0350, SapurV1A.0230s0030, SapurV1A.0510s0080,
SapurV1A.0061s0060, SapurV1A.0460s0190, SapurV1A.0739s0100, SapurV1A.0183s0250, SapurV1A.0682s0080, SapurV1A.0084s0040, SapurV1A.0010s0700, SapurV1A.0507s0190, SapurV1A.0537s0180, SapurV1A.0263s0270, SapurV1A.0034s0710, SapurV1A.0139s0060, SapurV1A.0408s0200, SapurV1A.0557s0010, SapurV1A.0325s0140, SapurV1A.0477s0260, SapurV1A.0053s0540, SapurV1A.1615s0100, SapurV1A.1412s0020, SapurV1A.1182s0040, SapurV1A.0170s0010, SapurV1A.0918s0010, SapurV1A.0004s0710, SapurV1A.0014s0260, SapurV1A.0222s0380,
SapurV1A.0962s0100, SapurV1A.0248s0210, SapurV1A.0634s0140, SapurV1A.0167s0230, SapurV1A.0511s0070, SapurV1A.0140s0020, SapurV1A.1048s0060, SapurV1A.0536s0030, SapurV1A.0776s0150, SapurV1A.0201s0210, SapurV1A.0306s0050, SapurV1A.1123s0080, SapurV1A.0036s0960, SapurV1A.3689s0020, SapurV1A.0261s0200, SapurV1A.0636s0060, SapurV1A.0442s0160, SapurV1A.0272s0130, SapurV1A.0297s0140, SapurV1A.0008s1110, SapurV1A.0142s0430, SapurV1A.0714s0050, SapurV1A.2939s0040, SapurV1A.1525s0030, SapurV1A.1981s0030,
SapurV1A.1562s0090, SapurV1A.0330s0180, SapurV1A.0023s1040, SapurV1A.0114s0130, SapurV1A.2361s0020, SapurV1A.0007s0040, SapurV1A.0258s0260, SapurV1A.0314s0280, SapurV1A.2735s0030, SapurV1A.2688s0010, SapurV1A.0790s0050, SapurV1A.3705s0010, SapurV1A.0007s0060, SapurV1A.1238s0070, SapurV1A.0013s0400, SapurV1A.0575s0070, SapurV1A.0246s0200, SapurV1A.0031s0250, SapurV1A.0282s0080, SapurV1A.0558s0070, SapurV1A.0138s0200, SapurV1A.0500s0170, SapurV1A.0502s0120, SapurV1A.1342s0090, SapurV1A.1360s0080,
SapurV1A.0283s0120, SapurV1A.0071s0190, SapurV1A.0796s0080, SapurV1A.0271s0070, SapurV1A.1889s0020, SapurV1A.0012s0230, SapurV1A.0782s0020, SapurV1A.1134s0140, SapurV1A.1575s0010, SapurV1A.0404s0270, SapurV1A.0603s0090, SapurV1A.0142s0320, SapurV1A.0212s0020, SapurV1A.0220s0290, SapurV1A.0021s0270, SapurV1A.0121s0110, SapurV1A.0846s0040, SapurV1A.0172s0240, SapurV1A.1164s0120, SapurV1A.1026s0110, SapurV1A.2709s0020, SapurV1A.0162s0350, SapurV1A.0324s0080, SapurV1A.0006s0760, SapurV1A.0252s0210,
SapurV1A.2291s0010, SapurV1A.0635s0040, SapurV1A.1121s0040, SapurV1A.0027s0530, SapurV1A.1078s0110, SapurV1A.0028s0610, SapurV1A.2123s0040, SapurV1A.0982s0020, SapurV1A.0100s0200, SapurV1A.0023s0110, SapurV1A.1168s0050, SapurV1A.3626s0010, SapurV1A.0544s0290, SapurV1A.0811s0100, SapurV1A.1106s0060, SapurV1A.0036s0350, SapurV1A.0387s0260, SapurV1A.0062s0260, SapurV1A.0013s1050, SapurV1A.1241s0130, SapurV1A.1772s0010, SapurV1A.2213s0010, SapurV1A.0951s0070, SapurV1A.0069s0180, SapurV1A.2044s0050,
SapurV1A.1154s0070, SapurV1A.0241s0240, SapurV1A.0076s0350, SapurV1A.0205s0380, SapurV1A.0481s0060, SapurV1A.0470s0080, SapurV1A.0010s0810, SapurV1A.1500s0020, SapurV1A.0242s0090, SapurV1A.1373s0010, SapurV1A.0177s0050, SapurV1A.3885s0010, SapurV1A.0636s0150, SapurV1A.0037s0330, SapurV1A.0399s0070, SapurV1A.0090s0090, SapurV1A.0207s0260, SapurV1A.0008s0920, SapurV1A.0237s0220, SapurV1A.0428s0140, SapurV1A.0360s0160, SapurV1A.1030s0030, SapurV1A.0183s0300, SapurV1A.1230s0050, SapurV1A.0011s0010,
SapurV1A.0534s0040, SapurV1A.0382s0270, SapurV1A.0138s0170, SapurV1A.0182s0020, SapurV1A.0062s0190, SapurV1A.0001s0360, SapurV1A.0501s0130, SapurV1A.0603s0120, SapurV1A.0583s0080, SapurV1A.1301s0130, SapurV1A.0013s0150, SapurV1A.2243s0030, SapurV1A.1446s0030, SapurV1A.0848s0040, SapurV1A.0225s0180, SapurV1A.0252s0140, SapurV1A.0490s0060, SapurV1A.0024s0290, SapurV1A.1047s0040, SapurV1A.0008s0200, SapurV1A.0079s0410, SapurV1A.0873s0040, SapurV1A.1751s0030, SapurV1A.0170s0140, SapurV1A.0053s0120,
SapurV1A.0544s0280, SapurV1A.0846s0100, SapurV1A.1319s0040, SapurV1A.0278s0110, SapurV1A.0020s0130, SapurV1A.0324s0090, SapurV1A.0036s0140, SapurV1A.0864s0080, SapurV1A.0391s0190, SapurV1A.0669s0010, SapurV1A.0072s0220, SapurV1A.1140s0090, SapurV1A.0474s0130, SapurV1A.0018s0700, SapurV1A.0323s0150, SapurV1A.1535s0020, SapurV1A.1924s0050, SapurV1A.1534s0010, SapurV1A.0128s0340, SapurV1A.0202s0350, SapurV1A.2834s0030, SapurV1A.2059s0010, SapurV1A.0051s0240, SapurV1A.1186s0090, SapurV1A.2162s0020,
SapurV1A.0324s0190, SapurV1A.0110s0430, SapurV1A.2302s0010, SapurV1A.0330s0230, SapurV1A.0485s0060, SapurV1A.0707s0020, SapurV1A.1656s0070, SapurV1A.0504s0160, SapurV1A.0135s0370, SapurV1A.0004s1110, SapurV1A.0419s0230, SapurV1A.0005s1230, SapurV1A.0121s0050, SapurV1A.0229s0280, SapurV1A.0980s0080, SapurV1A.0296s0060, SapurV1A.0292s0040, SapurV1A.0019s0330, SapurV1A.0471s0020, SapurV1A.0447s0110, SapurV1A.0612s0030, SapurV1A.0014s1060, SapurV1A.0110s0410, SapurV1A.0196s0130, SapurV1A.0032s0440,
SapurV1A.0002s0530, SapurV1A.0255s0080, SapurV1A.0100s0230, SapurV1A.0744s0150, SapurV1A.1332s0060, SapurV1A.1119s0070, SapurV1A.0275s0010, SapurV1A.0035s0900, SapurV1A.1322s0010, SapurV1A.0095s0370, SapurV1A.0001s0490, SapurV1A.0871s0010, SapurV1A.0969s0040, SapurV1A.0757s0100, SapurV1A.0750s0090, SapurV1A.0194s0110, SapurV1A.1230s0070, SapurV1A.1772s0030, SapurV1A.0978s0140, SapurV1A.0184s0330, SapurV1A.0575s0170, SapurV1A.1093s0060, SapurV1A.0110s0070, SapurV1A.2407s0010, SapurV1A.0258s0020,
SapurV1A.0795s0090, SapurV1A.0711s0060, SapurV1A.0208s0210, SapurV1A.0220s0170, SapurV1A.0419s0330, SapurV1A.0376s0140, SapurV1A.0076s0170, SapurV1A.1737s0020, SapurV1A.0255s0180, SapurV1A.0269s0300, SapurV1A.0679s0010, SapurV1A.0532s0020, SapurV1A.0136s0010, SapurV1A.0667s0150, SapurV1A.0168s0180, SapurV1A.0002s0010, SapurV1A.0788s0160, SapurV1A.0168s0240, SapurV1A.0775s0180, SapurV1A.1144s0080, SapurV1A.1177s0030, SapurV1A.0494s0210, SapurV1A.0026s0290, SapurV1A.0447s0160, SapurV1A.1772s0040,
SapurV1A.0003s0800, SapurV1A.1167s0020, SapurV1A.0521s0090, SapurV1A.1446s0060, SapurV1A.1453s0020, SapurV1A.0139s0170, SapurV1A.0097s0170, SapurV1A.1810s0050, SapurV1A.0290s0240, SapurV1A.1070s0170, SapurV1A.0387s0180, SapurV1A.0277s0050, SapurV1A.0047s0360, SapurV1A.1472s0030, SapurV1A.0049s0240, SapurV1A.0406s0170, SapurV1A.1625s0050, SapurV1A.0171s0270, SapurV1A.0333s0060, SapurV1A.1568s0070, SapurV1A.0167s0340, SapurV1A.0137s0010, SapurV1A.0089s0290, SapurV1A.0256s0230, SapurV1A.0242s0250,
SapurV1A.3011s0010, SapurV1A.0286s0040, SapurV1A.0428s0060, SapurV1A.0029s0130, SapurV1A.0013s0140, SapurV1A.0997s0050, SapurV1A.0367s0380, SapurV1A.3707s0010, SapurV1A.0283s0280, SapurV1A.0963s0060, SapurV1A.0086s0150, SapurV1A.0140s0270, SapurV1A.1123s0030, SapurV1A.2147s0020, SapurV1A.1188s0040, SapurV1A.0084s0250, SapurV1A.0078s0370, SapurV1A.0036s1080, SapurV1A.0067s0030, SapurV1A.0804s0060, SapurV1A.0176s0510, SapurV1A.0222s0080, SapurV1A.0229s0130, SapurV1A.0802s0090, SapurV1A.1288s0050,
SapurV1A.0426s0090, SapurV1A.2306s0040, SapurV1A.0498s0110, SapurV1A.1114s0100, SapurV1A.0062s0220, SapurV1A.0090s0830, SapurV1A.2941s0010, SapurV1A.0018s0210, SapurV1A.1148s0040, SapurV1A.1048s0040, SapurV1A.0689s0100, SapurV1A.0069s0150, SapurV1A.0460s0060, SapurV1A.0061s0030, SapurV1A.0710s0040, SapurV1A.0227s0080, SapurV1A.0186s0490, SapurV1A.0254s0100, SapurV1A.0811s0020, SapurV1A.0243s0310, SapurV1A.0778s0030, SapurV1A.0126s0100, SapurV1A.0245s0020, SapurV1A.4010s0010, SapurV1A.0565s0010,
SapurV1A.0003s0610, SapurV1A.1220s0080, SapurV1A.1179s0020, SapurV1A.0352s0170, SapurV1A.0063s0050, SapurV1A.0014s0280, SapurV1A.0076s0160, SapurV1A.0188s0290, SapurV1A.0597s0080, SapurV1A.0026s0390, SapurV1A.0102s0180, SapurV1A.0487s0280, SapurV1A.1616s0050, SapurV1A.1117s0050, SapurV1A.0041s0100, SapurV1A.0524s0030, SapurV1A.0219s0370, SapurV1A.0053s0230, SapurV1A.0039s0440, SapurV1A.0545s0140, SapurV1A.2571s0010, SapurV1A.1693s0030, SapurV1A.0163s0040, SapurV1A.0362s0080, SapurV1A.0350s0010,
SapurV1A.0492s0130, SapurV1A.0249s0080, SapurV1A.0136s0440, SapurV1A.1241s0150, SapurV1A.1076s0060, SapurV1A.0394s0010, SapurV1A.0985s0150, SapurV1A.0219s0120, SapurV1A.0574s0190, SapurV1A.0062s0340, SapurV1A.0090s0790, SapurV1A.4061s0020, SapurV1A.0867s0130, SapurV1A.0149s0530, SapurV1A.1744s0040, SapurV1A.0011s0540, SapurV1A.1245s0050, SapurV1A.0044s0100, SapurV1A.0290s0160, SapurV1A.0042s0720, SapurV1A.0325s0030, SapurV1A.0029s0050, SapurV1A.0458s0150, SapurV1A.0052s0170, SapurV1A.0422s0080,
SapurV1A.0360s0210, SapurV1A.0731s0090, SapurV1A.0423s0160, SapurV1A.0163s0240, SapurV1A.0142s0060, SapurV1A.0001s0510, SapurV1A.0026s0330, SapurV1A.0041s0150, SapurV1A.1189s0010, SapurV1A.0405s0020, SapurV1A.1320s0020, SapurV1A.1919s0010, SapurV1A.0715s0030, SapurV1A.0203s0200, SapurV1A.0045s0720, SapurV1A.0880s0050, SapurV1A.1847s0030, SapurV1A.0078s0280, SapurV1A.0449s0050, SapurV1A.0336s0010, SapurV1A.0364s0030, SapurV1A.0222s0430, SapurV1A.0016s0820, SapurV1A.0039s0420, SapurV1A.0025s0680,
SapurV1A.1325s0010, SapurV1A.0270s0280, SapurV1A.0283s0130, SapurV1A.0466s0090, SapurV1A.0048s0550, SapurV1A.0510s0210, SapurV1A.1344s0050, SapurV1A.0175s0070, SapurV1A.0624s0090, SapurV1A.0364s0230, SapurV1A.1624s0010, SapurV1A.0852s0100, SapurV1A.0018s0130, SapurV1A.1121s0050, SapurV1A.0015s0530, SapurV1A.0655s0130, SapurV1A.0506s0080, SapurV1A.0305s0100, SapurV1A.0202s0320, SapurV1A.0464s0190, SapurV1A.0051s0620, SapurV1A.0006s1490, SapurV1A.0770s0150, SapurV1A.0825s0020, SapurV1A.0204s0180,
SapurV1A.0499s0160, SapurV1A.3754s0010, SapurV1A.3845s0010, SapurV1A.0445s0180, SapurV1A.3265s0010, SapurV1A.0547s0060, SapurV1A.1623s0060, SapurV1A.0038s0370, SapurV1A.0645s0080, SapurV1A.0126s0330, SapurV1A.0244s0180, SapurV1A.0112s0090, SapurV1A.0672s0010, SapurV1A.0186s0110, SapurV1A.5935s0010, SapurV1A.0383s0170, SapurV1A.0761s0120, SapurV1A.0206s0420, SapurV1A.0816s0020, SapurV1A.1387s0030, SapurV1A.0151s0180, SapurV1A.0357s0020, SapurV1A.0025s0360, SapurV1A.0538s0020, SapurV1A.0227s0200,
SapurV1A.0120s0060, SapurV1A.0177s0010, SapurV1A.0001s1020, SapurV1A.0134s0140, SapurV1A.0298s0240, SapurV1A.0342s0150, SapurV1A.0507s0130, SapurV1A.0260s0280, SapurV1A.0038s0360, SapurV1A.0514s0130, SapurV1A.0281s0280, SapurV1A.0499s0060, SapurV1A.0966s0020, SapurV1A.1548s0030, SapurV1A.0290s0090, SapurV1A.0549s0160, SapurV1A.1006s0040, SapurV1A.1843s0020, SapurV1A.2268s0020, SapurV1A.0007s0930, SapurV1A.0028s0760, SapurV1A.0367s0100, SapurV1A.0098s0010, SapurV1A.0112s0190, SapurV1A.0578s0130,
SapurV1A.0928s0050, SapurV1A.1418s0060, SapurV1A.0308s0280, SapurV1A.0783s0010, SapurV1A.1712s0060, SapurV1A.4149s0010, SapurV1A.1080s0040, SapurV1A.0862s0230, SapurV1A.0206s0370, SapurV1A.0573s0170, SapurV1A.0245s0010, SapurV1A.1169s0050, SapurV1A.0126s0200, SapurV1A.0011s0730, SapurV1A.0353s0150, SapurV1A.1110s0010, SapurV1A.0171s0490, SapurV1A.0327s0120, SapurV1A.0452s0080, SapurV1A.0185s0040, SapurV1A.0425s0140, SapurV1A.0819s0030, SapurV1A.1060s0080, SapurV1A.1703s0010, SapurV1A.0188s0270,
SapurV1A.0222s0040, SapurV1A.1106s0040, SapurV1A.0198s0070, SapurV1A.0547s0020, SapurV1A.0717s0120, SapurV1A.0408s0110, SapurV1A.0088s0500, SapurV1A.1016s0020, SapurV1A.0734s0150, SapurV1A.2312s0030, SapurV1A.0030s0360, SapurV1A.0206s0350, SapurV1A.0014s0620, SapurV1A.0349s0050, SapurV1A.0481s0020, SapurV1A.1544s0050, SapurV1A.0462s0040, SapurV1A.0010s1230, SapurV1A.0007s0200, SapurV1A.0988s0070, SapurV1A.0753s0020, SapurV1A.0065s0460, SapurV1A.0842s0170, SapurV1A.0053s0180, SapurV1A.1377s0060,
SapurV1A.0520s0060, SapurV1A.0047s0480, SapurV1A.0026s0150, SapurV1A.0260s0050, SapurV1A.0165s0050, SapurV1A.2250s0010, SapurV1A.0700s0130, SapurV1A.0243s0360, SapurV1A.0122s0390, SapurV1A.0917s0050, SapurV1A.0651s0090, SapurV1A.0129s0440, SapurV1A.0043s0850, SapurV1A.0149s0180, SapurV1A.0035s0620, SapurV1A.0024s0090, SapurV1A.0449s0270, SapurV1A.0069s0280, SapurV1A.0576s0120, SapurV1A.0312s0270, SapurV1A.0137s0030, SapurV1A.0252s0080, SapurV1A.0054s0390, SapurV1A.0993s0060, SapurV1A.2639s0010,
SapurV1A.0331s0030, SapurV1A.0506s0010, SapurV1A.0159s0090, SapurV1A.0351s0190, SapurV1A.2002s0020, SapurV1A.0172s0230, SapurV1A.0030s0380, SapurV1A.0488s0050, SapurV1A.0669s0100, SapurV1A.1870s0020, SapurV1A.0017s0810, SapurV1A.0273s0150, SapurV1A.0347s0040, SapurV1A.0484s0150, SapurV1A.0210s0080, SapurV1A.3168s0020, SapurV1A.0408s0040, SapurV1A.0890s0050, SapurV1A.0004s0400, SapurV1A.0507s0050, SapurV1A.0025s0260, SapurV1A.0171s0440, SapurV1A.2057s0010, SapurV1A.1258s0140, SapurV1A.0089s0230,
SapurV1A.3917s0020, SapurV1A.3903s0010, SapurV1A.3790s0010, SapurV1A.3627s0010, SapurV1A.0220s0050, SapurV1A.0145s0380, SapurV1A.0009s0320, SapurV1A.0017s0560, SapurV1A.0647s0130, SapurV1A.1223s0060, SapurV1A.0237s0170, SapurV1A.1216s0010, SapurV1A.0013s0170, SapurV1A.0015s0080, SapurV1A.0207s0120, SapurV1A.0003s0130, SapurV1A.0163s0400, SapurV1A.0239s0380, SapurV1A.0010s1200, SapurV1A.1375s0060, SapurV1A.0115s0100, SapurV1A.0287s0030, SapurV1A.0728s0020, SapurV1A.0040s0100, SapurV1A.0702s0030,
SapurV1A.1475s0090, SapurV1A.0664s0040, SapurV1A.0597s0020, SapurV1A.0013s0440, SapurV1A.0299s0170, SapurV1A.0185s0050, SapurV1A.0010s1250, SapurV1A.2197s0010, SapurV1A.2489s0030, SapurV1A.0399s0010, SapurV1A.0274s0090, SapurV1A.1286s0040, SapurV1A.0130s0080, SapurV1A.0253s0310, SapurV1A.1107s0040, SapurV1A.0047s0570, SapurV1A.0005s0050, SapurV1A.2497s0030, SapurV1A.1912s0030, SapurV1A.0577s0160, SapurV1A.0052s0300, SapurV1A.0855s0030, SapurV1A.1812s0040, SapurV1A.1547s0010, SapurV1A.0477s0120,
SapurV1A.0596s0010, SapurV1A.1257s0010, SapurV1A.0099s0370, SapurV1A.0001s1850, SapurV1A.0529s0180, SapurV1A.0181s0260, SapurV1A.0753s0070, SapurV1A.0264s0340, SapurV1A.0306s0160, SapurV1A.0817s0110, SapurV1A.0277s0200, SapurV1A.0296s0230, SapurV1A.0219s0420, SapurV1A.2380s0010, SapurV1A.0278s0040, SapurV1A.0238s0130, SapurV1A.0023s0570, SapurV1A.0406s0180, SapurV1A.0084s0060, SapurV1A.1126s0020, SapurV1A.0707s0010, SapurV1A.0086s0190, SapurV1A.2003s0070, SapurV1A.0499s0010, SapurV1A.0334s0020,
SapurV1A.0288s0090, SapurV1A.0006s0750, SapurV1A.0328s0060, SapurV1A.0015s0490, SapurV1A.1196s0010, SapurV1A.0920s0190, SapurV1A.0835s0170, SapurV1A.1770s0020, SapurV1A.0128s0170, SapurV1A.0169s0180, SapurV1A.0105s0350, SapurV1A.0088s0580, SapurV1A.0181s0080, SapurV1A.0001s1430, SapurV1A.0091s0370, SapurV1A.0320s0110, SapurV1A.0208s0060, SapurV1A.0010s1080, SapurV1A.0391s0300, SapurV1A.0088s0490, SapurV1A.0110s0420, SapurV1A.0050s0080, SapurV1A.0755s0100, SapurV1A.0288s0150, SapurV1A.0585s0060,
SapurV1A.0056s0440, SapurV1A.0026s0300, SapurV1A.1686s0050, SapurV1A.1407s0050, SapurV1A.0154s0310, SapurV1A.1432s0020, SapurV1A.0945s0090, SapurV1A.0147s0350, SapurV1A.0086s0280, SapurV1A.0369s0130, SapurV1A.0771s0040, SapurV1A.1086s0090, SapurV1A.0262s0180, SapurV1A.2641s0040

Targets with a motif in a conserved element (1502):
SapurV1A.0507s0220, SapurV1A.0360s0240, SapurV1A.0369s0400, SapurV1A.2092s0020, SapurV1A.0448s0010, SapurV1A.0029s0510, SapurV1A.0324s0150, SapurV1A.0010s0610, SapurV1A.0434s0080, SapurV1A.3423s0010, SapurV1A.1213s0070, SapurV1A.1769s0020, SapurV1A.2614s0020, SapurV1A.0063s0160, SapurV1A.0156s0230, SapurV1A.0492s0170, SapurV1A.0012s0760, SapurV1A.0868s0050, SapurV1A.0147s0160, SapurV1A.0327s0170, SapurV1A.0010s0490, SapurV1A.0602s0080, SapurV1A.1329s0030, SapurV1A.0398s0100, SapurV1A.1331s0040,
SapurV1A.0012s0610, SapurV1A.1017s0070, SapurV1A.0266s0400, SapurV1A.0248s0400, SapurV1A.0392s0230, SapurV1A.0258s0030, SapurV1A.3094s0030, SapurV1A.1511s0020, SapurV1A.0032s0490, SapurV1A.0446s0090, SapurV1A.0854s0090, SapurV1A.1382s0010, SapurV1A.0053s0380, SapurV1A.1856s0060, SapurV1A.0446s0220, SapurV1A.0283s0290, SapurV1A.2665s0010, SapurV1A.1254s0020, SapurV1A.0131s0350, SapurV1A.0588s0010, SapurV1A.0487s0240, SapurV1A.0061s0280, SapurV1A.0236s0290, SapurV1A.2440s0030, SapurV1A.1383s0030,
SapurV1A.0970s0180, SapurV1A.0763s0020, SapurV1A.2745s0010, SapurV1A.0099s0300, SapurV1A.0250s0160, SapurV1A.0163s0390, SapurV1A.0188s0170, SapurV1A.0411s0070, SapurV1A.0033s0330, SapurV1A.0144s0130, SapurV1A.0014s0610, SapurV1A.0220s0380, SapurV1A.1508s0020, SapurV1A.1271s0150, SapurV1A.0037s0050, SapurV1A.0013s1090, SapurV1A.5044s0010, SapurV1A.0027s0300, SapurV1A.0124s0300, SapurV1A.0683s0040, SapurV1A.0243s0210, SapurV1A.0001s2530, SapurV1A.0525s0180, SapurV1A.0784s0130, SapurV1A.0047s0190,
SapurV1A.0023s0240, SapurV1A.0261s0300, SapurV1A.0950s0040, SapurV1A.0093s0230, SapurV1A.0158s0310, SapurV1A.0326s0170, SapurV1A.1106s0050, SapurV1A.1504s0030, SapurV1A.4100s0010, SapurV1A.0548s0120, SapurV1A.0021s0280, SapurV1A.0013s0270, SapurV1A.0832s0160, SapurV1A.1401s0050, SapurV1A.0219s0450, SapurV1A.0052s0210, SapurV1A.0017s0280, SapurV1A.0001s1890, SapurV1A.0033s0370, SapurV1A.0084s0420, SapurV1A.0128s0300, SapurV1A.0010s0590, SapurV1A.0270s0020, SapurV1A.0005s0330, SapurV1A.0468s0270,
SapurV1A.0817s0080, SapurV1A.0182s0260, SapurV1A.1044s0080, SapurV1A.2315s0020, SapurV1A.0064s0300, SapurV1A.0382s0120, SapurV1A.0019s0050, SapurV1A.0003s0890, SapurV1A.1078s0160, SapurV1A.0374s0230, SapurV1A.0523s0140, SapurV1A.0060s0450, SapurV1A.0101s0110, SapurV1A.0180s0190, SapurV1A.0137s0180, SapurV1A.1113s0010, SapurV1A.1536s0030, SapurV1A.1256s0040, SapurV1A.0106s0450, SapurV1A.0195s0320, SapurV1A.0203s0220, SapurV1A.0392s0200, SapurV1A.0110s0330, SapurV1A.3851s0010, SapurV1A.0477s0200,
SapurV1A.0335s0040, SapurV1A.1793s0010, SapurV1A.0059s0210, SapurV1A.3411s0010, SapurV1A.0084s0570, SapurV1A.0737s0030, SapurV1A.1887s0060, SapurV1A.0790s0170, SapurV1A.0649s0100, SapurV1A.0670s0200, SapurV1A.4249s0010, SapurV1A.0004s0010, SapurV1A.1499s0060, SapurV1A.0657s0080, SapurV1A.0690s0040, SapurV1A.1386s0020, SapurV1A.1312s0090, SapurV1A.0125s0090, SapurV1A.1130s0100, SapurV1A.0034s0190, SapurV1A.0070s0590, SapurV1A.0569s0120, SapurV1A.0651s0010, SapurV1A.0051s0310, SapurV1A.3093s0010,
SapurV1A.0972s0030, SapurV1A.0001s0650, SapurV1A.0216s0150, SapurV1A.0967s0040, SapurV1A.0036s0600, SapurV1A.0413s0020, SapurV1A.1155s0090, SapurV1A.0162s0220, SapurV1A.0474s0090, SapurV1A.0388s0120, SapurV1A.0174s0050, SapurV1A.0076s0210, SapurV1A.0190s0080, SapurV1A.0048s0200, SapurV1A.0192s0110, SapurV1A.0016s1210, SapurV1A.0051s0230, SapurV1A.0801s0180, SapurV1A.0020s0110, SapurV1A.0953s0010, SapurV1A.0029s0330, SapurV1A.0090s0380, SapurV1A.0169s0230, SapurV1A.0032s0340, SapurV1A.0094s0430,
SapurV1A.0071s0610, SapurV1A.0702s0040, SapurV1A.0697s0070, SapurV1A.0263s0120, SapurV1A.0094s0360, SapurV1A.0014s0640, SapurV1A.0475s0080, SapurV1A.0248s0190, SapurV1A.0673s0080, SapurV1A.0031s0290, SapurV1A.0206s0310, SapurV1A.1214s0020, SapurV1A.0764s0010, SapurV1A.0200s0290, SapurV1A.0123s0280, SapurV1A.0805s0100, SapurV1A.0161s0180, SapurV1A.1967s0010, SapurV1A.0971s0060, SapurV1A.0135s0170, SapurV1A.2495s0040, SapurV1A.1550s0010, SapurV1A.2051s0010, SapurV1A.0508s0070, SapurV1A.2087s0030,
SapurV1A.0028s0630, SapurV1A.0614s0140, SapurV1A.0038s0400, SapurV1A.0091s0180, SapurV1A.0624s0120, SapurV1A.0515s0110, SapurV1A.0083s0020, SapurV1A.0812s0120, SapurV1A.0159s0130, SapurV1A.0554s0230, SapurV1A.1828s0030, SapurV1A.4388s0020, SapurV1A.0405s0140, SapurV1A.0016s0610, SapurV1A.0122s0490, SapurV1A.0381s0180, SapurV1A.0064s0330, SapurV1A.0572s0030, SapurV1A.0938s0040, SapurV1A.0194s0080, SapurV1A.0448s0110, SapurV1A.0061s0100, SapurV1A.0034s0310, SapurV1A.2585s0010, SapurV1A.0364s0200,
SapurV1A.0019s0460, SapurV1A.0232s0170, SapurV1A.0212s0060, SapurV1A.1042s0010, SapurV1A.1346s0050, SapurV1A.1438s0030, SapurV1A.0297s0130, SapurV1A.0007s0100, SapurV1A.0002s0440, SapurV1A.1412s0110, SapurV1A.0130s0200, SapurV1A.1122s0010, SapurV1A.0231s0200, SapurV1A.0185s0300, SapurV1A.0010s0860, SapurV1A.0008s0450, SapurV1A.0304s0130, SapurV1A.0267s0210, SapurV1A.0446s0110, SapurV1A.0863s0150, SapurV1A.0194s0040, SapurV1A.0130s0480, SapurV1A.1056s0060, SapurV1A.0560s0090, SapurV1A.0261s0080,
SapurV1A.1611s0020, SapurV1A.1328s0080, SapurV1A.1821s0020, SapurV1A.0027s0350, SapurV1A.0542s0040, SapurV1A.0080s0360, SapurV1A.0222s0110, SapurV1A.0023s0600, SapurV1A.0135s0510, SapurV1A.0355s0090, SapurV1A.0006s0250, SapurV1A.0449s0290, SapurV1A.0672s0160, SapurV1A.0054s0640, SapurV1A.0890s0020, SapurV1A.0109s0080, SapurV1A.0489s0090, SapurV1A.0499s0150, SapurV1A.0517s0240, SapurV1A.1853s0010, SapurV1A.0064s0390, SapurV1A.0296s0260, SapurV1A.0119s0060, SapurV1A.0909s0150, SapurV1A.0001s2610,
SapurV1A.1240s0050, SapurV1A.0308s0050, SapurV1A.0166s0410, SapurV1A.0356s0140, SapurV1A.2298s0010, SapurV1A.3469s0040, SapurV1A.2970s0010, SapurV1A.0350s0250, SapurV1A.3547s0010, SapurV1A.0527s0070, SapurV1A.0167s0150, SapurV1A.0554s0200, SapurV1A.0118s0330, SapurV1A.0045s0330, SapurV1A.0008s0420, SapurV1A.0351s0040, SapurV1A.1467s0050, SapurV1A.0087s0080, SapurV1A.1177s0060, SapurV1A.0762s0060, SapurV1A.1014s0020, SapurV1A.0149s0420, SapurV1A.1009s0020, SapurV1A.0116s0260, SapurV1A.0310s0170,
SapurV1A.0050s0590, SapurV1A.0365s0160, SapurV1A.1120s0040, SapurV1A.0084s0100, SapurV1A.0812s0070, SapurV1A.0542s0130, SapurV1A.0049s0260, SapurV1A.0074s0390, SapurV1A.0406s0080, SapurV1A.0248s0170, SapurV1A.0168s0350, SapurV1A.0189s0050, SapurV1A.0990s0010, SapurV1A.0570s0150, SapurV1A.0493s0180, SapurV1A.0100s0240, SapurV1A.0289s0350, SapurV1A.0263s0220, SapurV1A.1034s0160, SapurV1A.0455s0040, SapurV1A.2137s0010, SapurV1A.1580s0060, SapurV1A.0112s0130, SapurV1A.3839s0010, SapurV1A.0281s0010,
SapurV1A.1216s0090, SapurV1A.0047s0280, SapurV1A.0925s0150, SapurV1A.0971s0170, SapurV1A.0111s0420, SapurV1A.0012s0860, SapurV1A.1771s0010, SapurV1A.0002s1130, SapurV1A.2147s0030, SapurV1A.0312s0040, SapurV1A.1211s0020, SapurV1A.0301s0010, SapurV1A.0357s0090, SapurV1A.0817s0050, SapurV1A.0411s0060, SapurV1A.0220s0230, SapurV1A.1141s0010, SapurV1A.0645s0180, SapurV1A.0818s0030, SapurV1A.0339s0200, SapurV1A.0199s0010, SapurV1A.0240s0100, SapurV1A.1275s0050, SapurV1A.0118s0350, SapurV1A.0973s0060,
SapurV1A.1335s0050, SapurV1A.0083s0500, SapurV1A.0275s0170, SapurV1A.3879s0010, SapurV1A.1016s0050, SapurV1A.0338s0340, SapurV1A.0775s0230, SapurV1A.0026s0010, SapurV1A.0078s0090, SapurV1A.1072s0010, SapurV1A.0088s0420, SapurV1A.0214s0400, SapurV1A.0043s0200, SapurV1A.1022s0150, SapurV1A.0351s0030, SapurV1A.0243s0350, SapurV1A.0007s0950, SapurV1A.1550s0050, SapurV1A.0034s0570, SapurV1A.1254s0030, SapurV1A.0079s0310, SapurV1A.0766s0200, SapurV1A.0150s0330, SapurV1A.0971s0050, SapurV1A.0215s0440,
SapurV1A.0142s0260, SapurV1A.0111s0070, SapurV1A.0039s0150, SapurV1A.0717s0150, SapurV1A.0023s0870, SapurV1A.0060s0430, SapurV1A.0820s0050, SapurV1A.0010s0550, SapurV1A.0027s0460, SapurV1A.1339s0080, SapurV1A.0058s0040, SapurV1A.0923s0140, SapurV1A.0533s0230, SapurV1A.0432s0170, SapurV1A.0062s0320, SapurV1A.1330s0030, SapurV1A.0204s0020, SapurV1A.0197s0070, SapurV1A.2124s0010, SapurV1A.0064s0290, SapurV1A.0011s0580, SapurV1A.0482s0040, SapurV1A.0006s0890, SapurV1A.0383s0020, SapurV1A.0048s0810
